Organism: Zoysia japonica ssp. nagirizaki
Source: MapMan bin assignment (PLAZA 5.0) (part 1 of 2)

Quality control (106):
Zjn_sc00001.1.g01580.1.am.mk, Zjn_sc00002.1.g00050.1.sm.mkhc, Zjn_sc00002.1.g01370.1.sm.mkhc, Zjn_sc00002.1.g08440.1.am.mk, Zjn_sc00002.1.g16490.1.am.mk, Zjn_sc00002.1.g17270.1.sm.mkhc, Zjn_sc00003.1.g03680.1.sm.mkhc, Zjn_sc00003.1.g05500.1.am.mk, Zjn_sc00003.1.g05530.1.sm.mk, Zjn_sc00003.1.g15110.1.sm.mkhc, Zjn_sc00004.1.g01100.1.sm.mkhc, Zjn_sc00004.1.g06520.1.sm.mkhc, Zjn_sc00005.1.g04060.1.am.mk, Zjn_sc00005.1.g06540.1.am.mk, Zjn_sc00005.1.g06550.1.am.mk, Zjn_sc00007.1.g02780.1.am.mk, Zjn_sc00007.1.g02900.1.sm.mkhc, Zjn_sc00008.1.g00620.1.am.mkhc, Zjn_sc00008.1.g02400.1.sm.mkhc, Zjn_sc00008.1.g08190.1.sm.mkhc, Zjn_sc00009.1.g00010.1.sm.mkhc, Zjn_sc00009.1.g07120.1.cf.mkhc, Zjn_sc00009.1.g07660.1.am.mkhc, Zjn_sc00011.1.g03870.1.sm.mk, Zjn_sc00011.1.g06630.1.sm.mk,
Zjn_sc00012.1.g01640.1.sm.mkhc, Zjn_sc00012.1.g02720.1.am.mkhc, Zjn_sc00012.1.g08280.1.am.mk, Zjn_sc00013.1.g06490.1.sm.mkhc, Zjn_sc00013.1.g08760.1.sm.mkhc, Zjn_sc00013.1.g10110.1.sm.mkhc, Zjn_sc00015.1.g02080.1.sm.mkhc, Zjn_sc00015.1.g05060.1.sm.mkhc, Zjn_sc00015.1.g05790.1.sm.mkhc, Zjn_sc00016.1.g03990.1.sm.mkhc, Zjn_sc00017.1.g00750.1.sm.mkhc, Zjn_sc00017.1.g03210.1.sm.mkhc, Zjn_sc00017.1.g06740.1.sm.mkhc, Zjn_sc00018.1.g01450.1.sm.mkhc, Zjn_sc00019.1.g03730.1.sm.mkhc, Zjn_sc00020.1.g04790.1.sm.mkhc, Zjn_sc00022.1.g00600.1.am.mk, Zjn_sc00023.1.g03530.1.am.mk, Zjn_sc00024.1.g01200.1.sm.mkhc, Zjn_sc00024.1.g02420.1.sm.mkhc, Zjn_sc00024.1.g02430.1.am.mkhc, Zjn_sc00026.1.g00130.1.am.mkhc, Zjn_sc00027.1.g01850.1.am.mk, Zjn_sc00027.1.g02970.1.sm.mkhc, Zjn_sc00027.1.g03260.1.sm.mkhc,
Zjn_sc00027.1.g05290.1.sm.mkhc, Zjn_sc00027.1.g05680.1.am.mk, Zjn_sc00029.1.g03530.1.sm.mkhc, Zjn_sc00030.1.g00390.1.sm.mkhc, Zjn_sc00031.1.g03950.1.sm.mk, Zjn_sc00034.1.g04480.1.sm.mkhc, Zjn_sc00036.1.g01760.1.sm.mkhc, Zjn_sc00037.1.g01780.1.sm.mkhc, Zjn_sc00038.1.g00290.1.sm.mkhc, Zjn_sc00038.1.g01010.1.sm.mkhc, Zjn_sc00038.1.g02610.1.cf.mkhc, Zjn_sc00039.1.g00330.1.sm.mkhc, Zjn_sc00039.1.g02160.1.sm.mkhc, Zjn_sc00040.1.g04780.1.cf.mkhc, Zjn_sc00044.1.g03380.1.sm.mkhc, Zjn_sc00044.1.g04150.1.sm.mk, Zjn_sc00047.1.g00270.1.sm.mkhc, Zjn_sc00047.1.g02980.1.am.mk, Zjn_sc00049.1.g02970.1.sm.mkhc, Zjn_sc00053.1.g02920.1.sm.mkhc, Zjn_sc00058.1.g01660.1.am.mk, Zjn_sc00058.1.g02610.1.am.mkhc, Zjn_sc00058.1.g03120.1.sm.mk, Zjn_sc00059.1.g00640.1.sm.mkhc, Zjn_sc00062.1.g00210.1.am.mk,
Zjn_sc00062.1.g00650.1.sm.mkhc, Zjn_sc00066.1.g01540.1.sm.mkhc, Zjn_sc00066.1.g02600.1.am.mk, Zjn_sc00066.1.g02610.1.am.mk, Zjn_sc00066.1.g02720.1.sm.mkhc, Zjn_sc00067.1.g00010.1.sm.mk, Zjn_sc00068.1.g03190.1.sm.mkhc, Zjn_sc00071.1.g02870.1.am.mk, Zjn_sc00072.1.g00500.1.sm.mkhc, Zjn_sc00078.1.g00610.1.sm.mkhc, Zjn_sc00078.1.g02450.1.am.mk, Zjn_sc00085.1.g01050.1.am.mkhc, Zjn_sc00089.1.g01170.1.am.mkhc, Zjn_sc00090.1.g00040.1.sm.mkhc, Zjn_sc00094.1.g01090.1.sm.mkhc, Zjn_sc00097.1.g00520.1.sm.mkhc, Zjn_sc00099.1.g00550.1.am.mkhc, Zjn_sc00101.1.g00040.1.sm.mk, Zjn_sc00106.1.g00030.1.sm.mkhc, Zjn_sc00106.1.g00420.1.sm.mkhc, Zjn_sc00113.1.g00440.1.sm.mkhc, Zjn_sc00119.1.g00650.1.sm.mkhc, Zjn_sc00122.1.g01190.1.am.mk, Zjn_sc00127.1.g00090.1.am.mk, Zjn_sc00128.1.g00850.1.cf.mkhc,
Zjn_sc00131.1.g00360.1.sm.mk, Zjn_sc00132.1.g00640.1.sm.mkhc, Zjn_sc00133.1.g00440.1.sm.mkhc, Zjn_sc00149.1.g00300.1.sm.mkhc, Zjn_sc00196.1.g00090.1.sm.mkhc, Zjn_sc01161.1.g00010.1.sm.mkhc

Ubiquitin-proteasome system (560):
Zjn_sc00002.1.g03280.1.am.mk, Zjn_sc00007.1.g07460.1.sm.mkhc, Zjn_sc00012.1.g06860.1.es.mkhc, Zjn_sc00064.1.g00160.1.am.mk, Zjn_sc00023.1.g02650.1.am.mkhc, Zjn_sc00015.1.g08180.1.sm.mk, Zjn_sc00006.1.g01410.1.sm.mkhc, Zjn_sc00111.1.g00090.1.am.mk, Zjn_sc00027.1.g01760.1.sm.mkhc, Zjn_sc00006.1.g03300.1.sm.mkhc, Zjn_sc00058.1.g01800.1.am.mk, Zjn_sc00031.1.g00240.1.sm.mkhc, Zjn_sc00025.1.g00150.1.am.mk, Zjn_sc01548.1.g00010.1.am.mk, Zjn_sc00164.1.g00180.1.sm.mk, Zjn_sc00034.1.g05070.1.sm.mkhc, Zjn_sc00007.1.g00740.1.sm.mkhc, Zjn_sc00007.1.g01150.1.sm.mkhc, Zjn_sc00020.1.g06380.1.sm.mk, Zjn_sc00003.1.g08780.1.sm.mk, Zjn_sc00042.1.g01390.1.sm.mkhc, Zjn_sc00035.1.g00940.1.am.mkhc, Zjn_sc00002.1.g08810.1.am.mk, Zjn_sc00016.1.g03820.1.sm.mkhc, Zjn_sc00130.1.g00190.1.sm.mk,
Zjn_sc00003.1.g05180.1.sm.mk, Zjn_sc00015.1.g05170.1.sm.mkhc, Zjn_sc00071.1.g01440.1.am.mkhc, Zjn_sc00043.1.g02760.1.sm.mkhc, Zjn_sc00092.1.g00070.1.sm.mk, Zjn_sc00166.1.g00340.1.sm.mkhc, Zjn_sc00229.1.g00090.1.sm.mk, Zjn_sc00017.1.g02660.1.am.mk, Zjn_sc00017.1.g03100.1.sm.mkhc, Zjn_sc00008.1.g11880.1.sm.mkhc, Zjn_sc00063.1.g01350.1.sm.mkhc, Zjn_sc00037.1.g02380.1.sm.mkhc, Zjn_sc00080.1.g01590.1.am.mkhc, Zjn_sc00048.1.g01180.1.sm.mkhc, Zjn_sc00006.1.g01930.1.sm.mk, Zjn_sc01402.1.g00010.1.am.mkhc, Zjn_sc00078.1.g02850.1.sm.mkhc, Zjn_sc05967.1.g00010.1.am.mk, Zjn_sc00107.1.g00630.1.sm.mkhc, Zjn_sc00009.1.g09130.1.sm.mkhc, Zjn_sc00007.1.g11180.1.sm.mk, Zjn_sc00003.1.g10800.1.es.mkhc, Zjn_sc00052.1.g01040.1.am.mkhc, Zjn_sc00007.1.g08400.1.am.mk, Zjn_sc00014.1.g00870.1.sm.mkhc,
Zjn_sc00012.1.g01470.1.sm.mkhc, Zjn_sc00150.1.g00360.1.sm.mkhc, Zjn_sc00338.1.g00020.1.sm.mkhc, Zjn_sc00004.1.g08630.1.am.mk, Zjn_sc00001.1.g09230.1.am.mkhc, Zjn_sc00026.1.g00290.1.sm.mkhc, Zjn_sc00049.1.g00870.1.sm.mkhc, Zjn_sc00001.1.g04710.1.sm.mkhc, Zjn_sc00122.1.g00230.1.sm.mk, Zjn_sc00050.1.g00850.1.sm.mkhc, Zjn_sc00039.1.g03010.1.sm.mkhc, Zjn_sc00095.1.g00920.1.sm.mkhc, Zjn_sc04112.1.g00010.1.sm.mkhc, Zjn_sc00010.1.g03830.1.sm.mkhc, Zjn_sc00002.1.g09630.1.sm.mkhc, Zjn_sc00022.1.g04830.1.sm.mk, Zjn_sc00012.1.g02470.1.sm.mkhc, Zjn_sc00191.1.g00020.1.sm.mkhc, Zjn_sc00022.1.g01120.1.sm.mkhc, Zjn_sc00037.1.g03730.1.sm.mkhc, Zjn_sc00004.1.g02680.1.am.mk, Zjn_sc00017.1.g05030.1.sm.mkhc, Zjn_sc00016.1.g06110.1.sm.mkhc, Zjn_sc00015.1.g02510.1.am.mk, Zjn_sc00019.1.g04480.1.am.mk,
Zjn_sc00001.1.g01700.1.sm.mkhc, Zjn_sc00053.1.g00680.1.sm.mkhc, Zjn_sc00007.1.g05090.1.am.mk, Zjn_sc00044.1.g00330.1.sm.mkhc, Zjn_sc00047.1.g03920.1.sm.mkhc, Zjn_sc00511.1.g00010.1.am.mk, Zjn_sc00050.1.g00590.1.sm.mkhc, Zjn_sc00039.1.g01320.1.am.mk, Zjn_sc00002.1.g14210.1.am.mk, Zjn_sc00034.1.g04130.1.sm.mkhc, Zjn_sc00023.1.g04650.1.cf.mkhc, Zjn_sc00068.1.g01010.1.sm.mkhc, Zjn_sc00071.1.g01230.1.am.mkhc, Zjn_sc00040.1.g01100.1.cf.mkhc, Zjn_sc00016.1.g04270.1.sm.mkhc, Zjn_sc00019.1.g03700.1.sm.mk, Zjn_sc00004.1.g01450.1.sm.mk, Zjn_sc00005.1.g02130.1.am.mk, Zjn_sc00018.1.g07310.1.am.mk, Zjn_sc00008.1.g04230.1.sm.mkhc, Zjn_sc00034.1.g03730.1.sm.mkhc, Zjn_sc00001.1.g06840.1.sm.mkhc, Zjn_sc00034.1.g03750.1.sm.mkhc, Zjn_sc00012.1.g08610.1.sm.mkhc, Zjn_sc00015.1.g04800.1.sm.mkhc,
Zjn_sc00043.1.g00310.1.sm.mk, Zjn_sc00016.1.g04080.1.sm.mkhc, Zjn_sc00008.1.g08580.1.sm.mkhc, Zjn_sc00099.1.g00530.1.sm.mkhc, Zjn_sc00003.1.g01580.1.sm.mkhc, Zjn_sc00016.1.g02290.1.am.mk, Zjn_sc00006.1.g03480.1.sm.mk, Zjn_sc00022.1.g06780.1.am.mkhc, Zjn_sc00018.1.g06820.1.sm.mkhc, Zjn_sc00106.1.g00070.1.am.mkhc, Zjn_sc00001.1.g09920.1.am.mkhc, Zjn_sc00027.1.g06720.1.sm.mkhc, Zjn_sc00103.1.g00800.1.cf-es.mkhc, Zjn_sc00002.1.g09550.1.am.mk, Zjn_sc00043.1.g02910.1.am.mk, Zjn_sc00044.1.g04120.1.sm.mkhc, Zjn_sc00029.1.g01730.1.sm.mkhc, Zjn_sc00050.1.g00500.1.am.mk, Zjn_sc00003.1.g02140.1.sm.mk, Zjn_sc00069.1.g00670.1.sm.mkhc, Zjn_sc00013.1.g02040.1.sm.mkhc, Zjn_sc00036.1.g02800.1.sm.mkhc, Zjn_sc00017.1.g04220.1.am.mk, Zjn_sc00020.1.g03330.1.sm.mkhc, Zjn_sc00066.1.g00080.1.sm.mk,
Zjn_sc00034.1.g00570.1.am.mkhc, Zjn_sc00064.1.g00860.1.am.mk, Zjn_sc00009.1.g03920.1.sm.mkhc, Zjn_sc00015.1.g04200.1.am.mk, Zjn_sc00024.1.g01030.1.sm.mkhc, Zjn_sc00129.1.g00980.1.sm.mkhc, Zjn_sc00002.1.g08610.1.sm.mkhc, Zjn_sc00044.1.g03770.1.sm.mkhc, Zjn_sc00030.1.g00060.1.sm.mkhc, Zjn_sc03876.1.g00010.1.sm.mk, Zjn_sc00023.1.g00870.1.sm.mkhc, Zjn_sc00004.1.g13670.1.sm.mkhc, Zjn_sc00104.1.g00700.1.am.mkhc, Zjn_sc00007.1.g12110.1.sm.mkhc, Zjn_sc00068.1.g02700.1.sm.mkhc, Zjn_sc00017.1.g00300.1.sm.mkhc, Zjn_sc00004.1.g02840.1.sm.mkhc, Zjn_sc00143.1.g00330.1.am.mk, Zjn_sc00016.1.g05380.1.sm.mkhc, Zjn_sc00115.1.g00450.1.sm.mkhc, Zjn_sc00011.1.g04390.1.sm.mkhc, Zjn_sc00008.1.g07900.1.am.mk, Zjn_sc00011.1.g00580.1.sm.mkhc, Zjn_sc00009.1.g02720.1.sm.mkhc, Zjn_sc00106.1.g00600.1.am.mk,
Zjn_sc00058.1.g02800.1.sm.mkhc, Zjn_sc00152.1.g00060.1.sm.mk, Zjn_sc00047.1.g01840.1.sm.mkhc, Zjn_sc00051.1.g01810.1.am.mkhc, Zjn_sc00009.1.g08070.1.sm.mk, Zjn_sc00002.1.g14150.1.sm.mkhc, Zjn_sc00020.1.g01980.1.am.mk, Zjn_sc00002.1.g16850.1.sm.mkhc, Zjn_sc00047.1.g02090.1.am.mk, Zjn_sc00023.1.g00980.1.sm.mk, Zjn_sc00003.1.g02710.1.sm.mkhc, Zjn_sc00129.1.g00990.1.sm.mkhc, Zjn_sc00002.1.g03960.1.sm.mkhc, Zjn_sc00152.1.g00680.1.am.mkhc, Zjn_sc00002.1.g07420.1.sm.mkhc, Zjn_sc00026.1.g01180.1.sm.mk, Zjn_sc00003.1.g09820.1.sm.mkhc, Zjn_sc00066.1.g02290.1.am.mk, Zjn_sc00004.1.g07980.1.am.mk, Zjn_sc00012.1.g04300.1.sm.mk, Zjn_sc00004.1.g14050.1.sm.mk, Zjn_sc00004.1.g09660.1.am.mkhc, Zjn_sc00026.1.g02800.1.am.mkhc, Zjn_sc00105.1.g00270.1.sm.mkhc, Zjn_sc00122.1.g00330.1.sm.mkhc,
Zjn_sc00004.1.g12360.1.am.mk, Zjn_sc00009.1.g02050.1.sm.mkhc, Zjn_sc00022.1.g05160.1.am.mk, Zjn_sc00021.1.g02740.1.sm.mkhc, Zjn_sc00015.1.g07530.1.sm.mkhc, Zjn_sc00174.1.g00320.1.am.mk, Zjn_sc09403.1.g00010.1.sm.mk, Zjn_sc00009.1.g03620.1.am.mkhc, Zjn_sc00057.1.g02140.1.sm.mkhc, Zjn_sc00056.1.g00620.1.sm.mkhc, Zjn_sc00077.1.g00590.1.sm.mkhc, Zjn_sc02389.1.g00010.1.es.mkhc, Zjn_sc00045.1.g02500.1.sm.mkhc, Zjn_sc00015.1.g07000.1.sm.mkhc, Zjn_sc00040.1.g03750.1.am.mk, Zjn_sc00049.1.g02200.1.am.mk, Zjn_sc00068.1.g03250.1.sm.mkhc, Zjn_sc00002.1.g12210.1.am.mk, Zjn_sc00069.1.g00790.1.sm.mkhc, Zjn_sc00058.1.g01250.1.am.mk, Zjn_sc00019.1.g02520.1.sm.mkhc, Zjn_sc00002.1.g01360.1.sm.mkhc, Zjn_sc00138.1.g01050.1.sm.mkhc, Zjn_sc00068.1.g00160.1.sm.mkhc, Zjn_sc00071.1.g00180.1.am.mkhc,
Zjn_sc00006.1.g06160.1.sm.mk, Zjn_sc00001.1.g02010.1.sm.mkhc, Zjn_sc00047.1.g01740.1.am.mk, Zjn_sc00002.1.g06780.1.am.mk, Zjn_sc00009.1.g04350.1.sm.mkhc, Zjn_sc00012.1.g03690.1.sm.mk, Zjn_sc00099.1.g00420.1.sm.mkhc, Zjn_sc00020.1.g01520.1.am.mk, Zjn_sc00006.1.g00310.1.sm.mkhc, Zjn_sc00009.1.g04490.1.sm.mkhc, Zjn_sc00031.1.g00130.1.sm.mkhc, Zjn_sc00022.1.g07940.1.sm.mkhc, Zjn_sc00043.1.g03110.1.am.mkhc, Zjn_sc00037.1.g03960.1.sm.mk, Zjn_sc00056.1.g01090.1.sm.mkhc, Zjn_sc00017.1.g07590.1.am.mkhc, Zjn_sc00019.1.g02240.1.am.mk, Zjn_sc00037.1.g05040.1.sm.mkhc, Zjn_sc00004.1.g07560.1.sm.mkhc, Zjn_sc00038.1.g03200.1.sm.mk, Zjn_sc00049.1.g02430.1.am.mk, Zjn_sc00004.1.g07670.1.sm.mkhc, Zjn_sc00056.1.g03160.1.am.mk, Zjn_sc00028.1.g04130.1.sm.mk, Zjn_sc00026.1.g02260.1.sm.mkhc,
Zjn_sc00141.1.g01130.1.sm.mk, Zjn_sc00001.1.g03130.1.am.mk, Zjn_sc00020.1.g06720.1.es.mkhc, Zjn_sc00007.1.g04860.1.sm.mkhc, Zjn_sc00034.1.g00550.1.am.mkhc, Zjn_sc00132.1.g00960.1.sm.mk, Zjn_sc00107.1.g00650.1.sm.mkhc, Zjn_sc00020.1.g05780.1.sm.mkhc, Zjn_sc00016.1.g06230.1.am.mk, Zjn_sc00049.1.g01450.1.am.mk, Zjn_sc00028.1.g04370.1.sm.mkhc, Zjn_sc00045.1.g01000.1.sm.mkhc, Zjn_sc00014.1.g08250.1.sm.mkhc, Zjn_sc00006.1.g05760.1.sm.mk, Zjn_sc00071.1.g02920.1.am.mkhc, Zjn_sc00049.1.g04630.1.sm.mkhc, Zjn_sc00023.1.g01610.1.sm.mk, Zjn_sc00008.1.g07690.1.am.mk, Zjn_sc00194.1.g00370.1.sm.mkhc, Zjn_sc00003.1.g04880.1.am.mk, Zjn_sc00002.1.g10610.1.es.mkhc, Zjn_sc00004.1.g01610.1.am.mk, Zjn_sc00060.1.g01740.1.am.mkhc, Zjn_sc00161.1.g00200.1.am.mkhc, Zjn_sc00122.1.g00030.1.sm.mkhc,
Zjn_sc00020.1.g06480.1.sm.mkhc, Zjn_sc00041.1.g00100.1.am.mkhc, Zjn_sc00061.1.g00970.1.sm.mkhc, Zjn_sc00010.1.g02050.1.sm.mkhc, Zjn_sc00017.1.g07650.1.cf.mkhc, Zjn_sc00069.1.g00570.1.am.mkhc, Zjn_sc00003.1.g06640.1.am.mkhc, Zjn_sc00093.1.g00050.1.sm.mk, Zjn_sc00007.1.g06150.1.am.mkhc, Zjn_sc00018.1.g01150.1.sm.mkhc, Zjn_sc00063.1.g03190.1.sm.mkhc, Zjn_sc00003.1.g07570.1.am.mk, Zjn_sc00018.1.g04760.1.am.mk, Zjn_sc00003.1.g06760.1.am.mk, Zjn_sc00006.1.g01390.1.sm.mkhc, Zjn_sc00040.1.g03040.1.sm.mk, Zjn_sc00003.1.g05980.1.am.mkhc, Zjn_sc00050.1.g00250.1.am.mkhc, Zjn_sc00183.1.g00150.1.sm.mk, Zjn_sc00020.1.g01410.1.sm.mk, Zjn_sc00301.1.g00030.1.sm.mkhc, Zjn_sc00040.1.g04180.1.am.mk, Zjn_sc00022.1.g01940.1.sm.mk, Zjn_sc00062.1.g00490.1.am.mk, Zjn_sc00060.1.g01510.1.sm.mkhc,
Zjn_sc00019.1.g03710.1.sm.mkhc, Zjn_sc00007.1.g11470.1.sm.mkhc, Zjn_sc00053.1.g00170.1.sm.mkhc, Zjn_sc00007.1.g02360.1.am.mk, Zjn_sc00038.1.g02650.1.sm.mkhc, Zjn_sc00066.1.g00530.1.sm.mkhc, Zjn_sc00015.1.g01340.1.sm.mkhc, Zjn_sc00101.1.g00280.1.sm.mk, Zjn_sc00112.1.g00470.1.sm.mk, Zjn_sc00005.1.g04470.1.sm.mkhc, Zjn_sc00045.1.g04550.1.sm.mkhc, Zjn_sc00009.1.g03290.1.sm.mkhc, Zjn_sc00056.1.g00760.1.sm.mkhc, Zjn_sc00027.1.g06370.1.sm.mkhc, Zjn_sc00025.1.g00130.1.am.mk, Zjn_sc00078.1.g03350.1.am.mkhc, Zjn_sc00023.1.g04710.1.sm.mkhc, Zjn_sc00009.1.g09340.1.sm.mk, Zjn_sc00038.1.g01890.1.sm.mkhc, Zjn_sc00006.1.g03770.1.sm.mkhc, Zjn_sc00007.1.g08790.1.am.mk, Zjn_sc00034.1.g04120.1.am.mkhc, Zjn_sc00174.1.g00250.1.sm.mkhc, Zjn_sc00005.1.g08200.1.sm.mkhc, Zjn_sc00002.1.g12620.1.sm.mkhc,
Zjn_sc00096.1.g01160.1.sm.mk, Zjn_sc00051.1.g01900.1.sm.mkhc, Zjn_sc00008.1.g07630.1.am.mk, Zjn_sc00020.1.g05730.1.sm.mkhc, Zjn_sc00009.1.g07130.1.am.mkhc, Zjn_sc00018.1.g06230.1.am.mk, Zjn_sc00004.1.g08360.1.am.mk, Zjn_sc00066.1.g00650.1.am.mk, Zjn_sc00007.1.g04130.1.sm.mkhc, Zjn_sc00050.1.g02230.1.am.mkhc, Zjn_sc00004.1.g00160.1.am.mk, Zjn_sc00008.1.g10190.1.am.mk, Zjn_sc00023.1.g05160.1.am.mkhc, Zjn_sc00004.1.g02780.1.sm.mkhc, Zjn_sc00010.1.g02110.1.am.mkhc, Zjn_sc00014.1.g04020.1.sm.mkhc, Zjn_sc00135.1.g00030.1.am.mkhc, Zjn_sc00165.1.g00170.1.sm.mkhc, Zjn_sc00019.1.g03310.1.sm.mkhc, Zjn_sc00131.1.g00630.1.sm.mkhc, Zjn_sc00060.1.g01050.1.sm.mkhc, Zjn_sc00009.1.g07780.1.sm.mk, Zjn_sc00045.1.g01300.1.sm.mkhc, Zjn_sc00008.1.g03680.1.sm.mkhc, Zjn_sc00049.1.g04740.1.sm.mk,
Zjn_sc00066.1.g01060.1.sm.mkhc, Zjn_sc00041.1.g01440.1.sm.mkhc, Zjn_sc00043.1.g03020.1.sm.mkhc, Zjn_sc00108.1.g00760.1.am.mk, Zjn_sc00092.1.g01320.1.sm.mkhc, Zjn_sc00007.1.g00090.1.cf.mkhc, Zjn_sc00064.1.g00660.1.am.mkhc, Zjn_sc00131.1.g00970.1.sm.mkhc, Zjn_sc00088.1.g02000.1.sm.mkhc, Zjn_sc00089.1.g00800.1.sm.mk, Zjn_sc00004.1.g09580.1.sm.mkhc, Zjn_sc00480.1.g00010.1.sm.mk, Zjn_sc00014.1.g00290.1.sm.mkhc, Zjn_sc00010.1.g00520.1.am.mk, Zjn_sc00005.1.g03960.1.sm.mk, Zjn_sc00009.1.g10500.1.sm.mkhc, Zjn_sc00008.1.g04460.1.sm.mkhc, Zjn_sc00049.1.g04010.1.am.mk, Zjn_sc00001.1.g00210.1.sm.mk, Zjn_sc00096.1.g01690.1.am.mk, Zjn_sc00018.1.g06020.1.sm.mkhc, Zjn_sc00004.1.g12550.1.sm.mkhc, Zjn_sc00090.1.g01580.1.sm.mkhc, Zjn_sc00047.1.g00580.1.sm.mkhc, Zjn_sc00023.1.g00450.1.sm.mkhc,
Zjn_sc00010.1.g05020.1.am.mkhc, Zjn_sc00055.1.g00400.1.sm.mkhc, Zjn_sc00013.1.g00950.1.sm.mkhc, Zjn_sc00004.1.g12910.1.sm.mkhc, Zjn_sc00112.1.g00990.1.sm.mkhc, Zjn_sc00007.1.g01750.1.sm.mkhc, Zjn_sc00071.1.g00460.1.am.mkhc, Zjn_sc00022.1.g01380.1.sm.mkhc, Zjn_sc00004.1.g08910.1.sm.mkhc, Zjn_sc00011.1.g05980.1.am.mkhc, Zjn_sc00194.1.g00330.1.sm.mkhc, Zjn_sc00020.1.g00900.1.es.mkhc, Zjn_sc00025.1.g00120.1.am.mk, Zjn_sc00008.1.g03150.1.sm.mk, Zjn_sc00107.1.g01540.1.am.mkhc, Zjn_sc00050.1.g00330.1.sm.mkhc, Zjn_sc00003.1.g05400.1.am.mk, Zjn_sc00009.1.g08360.1.sm.mkhc, Zjn_sc00003.1.g12260.1.am.mk, Zjn_sc00069.1.g02710.1.am.mk, Zjn_sc00006.1.g01810.1.sm.mkhc, Zjn_sc01431.1.g00010.1.am.mk, Zjn_sc00174.1.g00010.1.sm.mk, Zjn_sc00026.1.g02160.1.sm.mkhc, Zjn_sc00049.1.g01670.1.sm.mkhc,
Zjn_sc00138.1.g00050.1.am.mk, Zjn_sc00004.1.g01470.1.sm.mkhc, Zjn_sc00155.1.g00040.1.am.mk, Zjn_sc00007.1.g08340.1.am.mk, Zjn_sc00001.1.g07410.1.am.mkhc, Zjn_sc00011.1.g06130.1.sm.mkhc, Zjn_sc00004.1.g03910.1.sm.mk, Zjn_sc00023.1.g07050.1.sm.mkhc, Zjn_sc00115.1.g00780.1.am.mk, Zjn_sc00027.1.g00210.1.sm.mkhc, Zjn_sc00014.1.g06980.1.sm.mkhc, Zjn_sc00016.1.g01550.1.sm.mkhc, Zjn_sc00137.1.g00490.1.sm.mkhc, Zjn_sc00086.1.g00220.1.sm.mkhc, Zjn_sc00105.1.g00790.1.am.mk, Zjn_sc00028.1.g03930.1.am.mk, Zjn_sc00024.1.g01530.1.sm.mkhc, Zjn_sc00049.1.g03530.1.cf-es.mkhc, Zjn_sc00009.1.g03320.1.sm.mkhc, Zjn_sc00078.1.g02820.1.sm.mkhc, Zjn_sc00024.1.g02670.1.sm.mkhc, Zjn_sc00065.1.g02140.1.sm.mkhc, Zjn_sc00026.1.g01210.1.sm.mk, Zjn_sc00014.1.g10160.1.sm.mkhc, Zjn_sc00047.1.g00650.1.sm.mkhc

MapMan bin: Protein homeostasis
Identifier: 19
Child terms with annotated genes: Protein homeostasis > protein quality control (106); Protein homeostasis > ubiquitin-proteasome system (560); Protein homeostasis > autophagy (48); Protein homeostasis > proteolysis (262); Protein homeostasis > protein repair (2)
